Protein lipoylation via exogenous pathway in Parabacteroides chinchillae

Class: Protein modification. Proteins placed by automatic annotation (unreviewed entries).

Other members. Genes: SAMN05444001_10230 (A0A8G2BU48)
